Organism: Erigeron canadensis
Source: MapMan bin assignment (PLAZA 5.0)

Genes assigned to this bin (10):
ECA246G1124, ECA232G3452, ECA236G5055, ECA233G5753, ECA236G2597, ECA246G0595, ECA236G1020, ECA246G2947, ECA234G4370, ECA247G3556

MapMan bin: Protein modification > phosphorylation > TKL protein kinase superfamily > receptor-like protein kinase (RLCK-V)
Identifier: 18.4.1.35
Parent bin: Protein modification > phosphorylation > TKL protein kinase superfamily
